Heme O biosynthesis in Buchnera aphidicola (Schlechtendalia chinensis)

Class: Porphyrin-containing compound metabolism. Proteins placed by automatic annotation (unreviewed entries).

Sub-pathway: heme O from protoheme
Step 1 of 1: heme o synthase (EC 2.5.1.141). Genes: cyoE (XW81_02130, A0A172WDX0)
  heme b + (2E,6E)-farnesyl diphosphate + H2O = Fe(II)-heme o + diphosphate [RHEA:28070]
